TCA cycle in Parageobacillus toebii NBRC 107807
Subsystem of EMBL GEMs Parageobacillus toebii NBRC 107807, a genome-scale metabolic model of Parageobacillus toebii NBRC 107807. It holds 4 reactions and 5 genes.
The model file names no subsystems; reactions are grouped by the subsystem or pathway that their identifiers have in BiGG, VMH, KEGG or MetaCyc, so a group may be only a fragment of its pathway.

1. 2-oxoglutarate synthase (rev) (OOR3r), EC 1.2.7.3
   2-Oxoglutarate + Coenzyme A + H+ + Oxidized ferredoxin → CO2 + Succinyl-CoA + Reduced ferredoxin  (cytosol)
   Genes: WP_062753326.1 and WP_062753328.1

2. Pyruvate carboxylase (PC), EC 6.4.1.1
   ATP + Bicarbonate + Pyruvate → ADP + H+ + Oxaloacetate + Phosphate  (cytosol)
   Genes: JTI59_RS10365 or WP_062753527.1

3. Pyruvate dehydrogenase (dihydrolipoamide dehydrogenase) reversible (PDHcr), EC 1.8.1.4
   Nicotinamide adenine dinucleotide + Dihydrolipoamide → H+ + Nicotinamide adenine dinucleotide - reduced + Lipoamide  (cytosol)
   Genes: lpdA

4. Oxoglutarate dehydrogenase (lipoamide) (AKGDa), EC 1.2.4.2
   2-Oxoglutarate + H+ + Lipoamide ⇌ CO2 + S Succinyldihydrolipoamide  (cytosol)